Vesicle trafficking > endocytic trafficking > Retromer-mediated protein recycling > Retromer complex > component VPS29
Physcomitrium patens, MapMan bin assignment (PLAZA 5.0)

Identifier: 22.4.2.1.2
Parent bin: Vesicle trafficking > endocytic trafficking > Retromer-mediated protein recycling > Retromer complex

Genes assigned to this bin (2):
- LOC112284197 (vacuolar protein sorting-associated protein 29)
- LOC112288925 (vacuolar protein sorting-associated protein 29)
